# Kndc1
Organism: Mus musculus (translated from human by orthology)
Evidence: text mining, prediction, high-throughput screens or automatic expansion of pathway diagrams; not curated as such by hand
Identifier: Q0KK55
Protein name: Kinase non-catalytic C-lobe domain-containing protein 1

Text-mined or predicted regulation:
Transcription factors without a cited paper, each regulates transcription of Kndc1: Cbx2 [ReMap, DoRothEA confidence D]; Cebpa, Ctcf, E2f1, Egr1, Esr1, Hnf4a, Sox2, Tfap2c, Znf263 [PAZAR, DoRothEA confidence D]